Organism: Zea mays
Source: MapMan bin assignment (PLAZA 5.0)

Genes assigned to this bin (2):
- LOC109939195 (CRM-domain containing factor CFM2, chloroplastic)
- LOC100126359 (CFM family member 2)

MapMan bin: RNA processing > organelle machinery > pre-mRNA splicing > plastidial RNA splicing > splicing factor (CFM2)
Identifier: 16.11.4.1.2
Parent bin: RNA processing > organelle machinery > pre-mRNA splicing > plastidial RNA splicing
